AGORA2 Alcaligenes faecalis subsp faecalis NBRC 13111, a genome-scale metabolic model of Alcaligenes faecalis subsp faecalis NBRC 13111: subsystems with one or two reactions

Polycyclic aromatic hydrocarbon degradation
- 1-Hydroxy-2-naphthoate + 2 H+ + NADH + O2 => 1,2-Naphthalenediol + CO2 + H2O + NAD+ in the cytosol. Salicylate hydroxylase (EC 1.14.13.1), encoded by g.239717.CDS.686 or g.239717.CDS.1607 or g.239717.CDS.910 or g.239717.CDS.2691 or g.239717.CDS.122 or g.239717.CDS.1105.
- H+ + NADH + O2 + Salicylic acid, o-Hydroxybenzoic acid => Catechol + CO2 + H2O + NAD+ in the cytosol. salicylate,NADH:oxygen oxidoreductase (1-hydroxylating, decarboxylating) (EC 1.14.13.1), encoded by g.239717.CDS.1607 or g.239717.CDS.686 or g.239717.CDS.1105 or g.239717.CDS.122 or g.239717.CDS.2691 or g.239717.CDS.910.

Aminobenzoate degradation
- 4-hydroxybenzoate + H+ <=> CO2 + Phenol in the cytosol. 4 hydroxybenzoate carboxy lyase phenol forming, encoded by g.239717.CDS.2324.
- Benzamide + H2O => benzoate + Ammonium in the cytosol. Acylamide aminohydrolase (EC 3.5.1.4), encoded by g.239717.CDS.603.

Vitamin A metabolism
- beta-carotene + O2 => 2 All-trans-Retinal in the cytosol. Beta-Carotene Dioxygenase (EC 1.13.11.63, 1.14.99.36), encoded by g.239717.CDS.2558.
- NAD+ + All-trans-Retinol <=> H+ + NADH + All-trans-Retinal in the cytosol. Retinol Dehydrogenase (All-Trans) (EC 1.1.1.1, 1.1.1.105), encoded by g.239717.CDS.1111 or g.239717.CDS.2748 or g.239717.CDS.3229 or g.239717.CDS.2619 or g.239717.CDS.2144.

Transport, extracellular
- Benzamide [extracellular space] <=> Benzamide [periplasm]. Benzamide diffusion extracellular to periplasm, no gene assigned.

Methane metabolism
- hydroxymethylglutathione + NAD+ <=> S-formylglutathionate(1-) + H+ + NADH in the cytosol. formaldehyde dehydrogenase (EC 1.1.1, 1.1.1.284), encoded by g.239717.CDS.2878.
- S-(hydroxymethyl)glutathione(1-) + NADP+ <=> S-formylglutathionate(1-) + H+ + NADPH in the cytosol. S-(hydroxymethyl)glutathione:NADP+ oxidoreductase (EC 1.1.1.284), encoded by g.239717.CDS.2878.

Nucleotide sugar metabolism
- dTTP + D-Glucose 1-phosphate + H+ => dTDP-glucose(2-) + Diphosphate in the cytosol. Glucose-1-Phosphate Thymidylyltransferase (EC 2.7.7.24), encoded by g.239717.CDS.2652 or g.239717.CDS.1504.
- dTDP-glucose(2-) => dTDP-4-dehydro-6-deoxy-alpha-D-glucose(2-) + H2O in the cytosol. DTDPglucose 4, 6-Dehydratase (EC 4.2.1.46), encoded by g.239717.CDS.2211.

Ascorbate and aldarate metabolism
- D-Galactarate => 5-Dehydro-4-deoxy-D-glucarate + H2O in the cytosol. galactarate dehydratase (EC 4.2.1.42), encoded by g.239717.CDS.2211.

tRNA Charging
- L-Glutamyl-tRNA(Glu) + H+ + NADPH => L-Glutamate 1-semialdehyde + NADP+ + tRNA (Glu) in the cytosol. glutamyl-tRNA reductase (EC 1.2.1.70), encoded by g.239717.CDS.2809.
- ATP + L-glutamate + tRNA (Glu) => AMP + L-Glutamyl-tRNA(Glu) + Diphosphate in the cytosol. Glutamyl-tRNA synthetase (EC 6.1.1.17), encoded by g.239717.CDS.2684.

Tetrahydrobiopterin metabolism
- GTP + H2O => 7,8-dihydroneopterin 3-triphosphate(4-) + Formate + H+ in the cytosol. GTP Cyclohydrolase I (EC 3.5.4.16), encoded by g.239717.CDS.429 or g.239717.CDS.1671.

Miscellaneous
- CO2 + H2O <=> H+ + Bicarbonate in the cytosol. Carboxylic Acid Dissociation (EC 4.2.1.1), encoded by g.239717.CDS.1935.
- Hydrogen peroxide + methanol => formaldehyde + 2 H2O in the cytosol. Peroxidase (Multiple Substrates) (EC 1.11.1.21, 1.11.1.6, 1.11.1.7), encoded by g.239717.CDS.2677 or g.239717.CDS.201.

Drug metabolism
- ATP [cytosol] + H2O [cytosol] + potassium [periplasm] => ADP [cytosol] + H+ [periplasm] + potassium [cytosol] + phosphate [cytosol]. H+/K+ Gastric/Non-Gastric P-ATPase And ABC ATPase, periplasmatic (EC 3.6.3.10, 3.6.3.12), no gene assigned.
- 2 H+ [periplasm] + NADH [cytosol] + NADP+ [cytosol] => 2 H+ [cytosol] + NAD+ [cytosol] + NADPH [cytosol]. NAD(P) transhydrogenase, periplasmatic (EC 1.6.1.1), no gene assigned.

Biosynthesis of siderophore group nonribosomal peptides
- H2O + Isochorismate => 2,3-Dihydro-2,3-dihydroxybenzoate + Pyruvate in the cytosol. isochorismatase (EC 3.3.2.1), encoded by g.239717.CDS.1491 or g.239717.CDS.590 or g.239717.CDS.3496.

Taurine and hypotaurine metabolism
- L-cysteate(1-) + H+ => CO2 + Taurine in the cytosol. 3-Sulfoalanine Carboxy-Lyase (EC 4.1.1.15, 4.1.1.29), encoded by g.239717.CDS.890 or g.239717.CDS.1272.

Aminophosphonate metabolism
- H2O + Phosphonoacetaldehyde => Acetaldehyde + phosphate in the cytosol. phosphonoacetaldehyde hydrolase (EC 3.11.1.1), encoded by g.239717.CDS.39.

Oxidative phosphorylation
- H2O + Diphosphate => H+ + 2 phosphate in the cytosol. Inorganic Diphosphatase (EC 3.6.1.1), encoded by g.239717.CDS.865.

Bile acid synthesis
- choloyl-CoA(4-) + H2O => Cholate + CoA + H+ in the cytosol. Palmitoyl Coenzyme A Hydrolase, encoded by g.239717.CDS.206.
- NAD+ + 5beta-cholestane-3alpha,7alpha,26-triol <=> H+ + NADH + 3alpha,7alpha-dihydroxy-5beta-cholestan-26-al in the cytosol. Alcohol Dehydrogenase Bile Acid Biosynthesis, encoded by g.239717.CDS.2748 or g.239717.CDS.1111 or g.239717.CDS.2144 or g.239717.CDS.3229 or g.239717.CDS.2619.

Lipoate metabolism
- ATP + Lipoate <=> lipoyl-AMP(1-) + Diphosphate in the cytosol. RE1944 (EC 2.3.1.65), encoded by g.239717.CDS.374 or g.239717.CDS.585.

Selenoamino acid metabolism
- H2O + Se-Adenosylselenohomocysteine => Adenosine + Selenohomocysteine in the cytosol. Se-Adenosylselenohomocysteine Hydrolase (EC 3.3.1.1), encoded by g.239717.CDS.3496 or g.239717.CDS.590 or g.239717.CDS.1491.
- ATP + H2O + Selenide => AMP + phosphate + Selenophosphate in the cytosol. Selenophosphate Synthase (EC 2.7.9.3), encoded by g.239717.CDS.2110.

Steroid metabolism
- 3beta-hydroxyandrost-5-en-17-one 3-sulfate(1-) + H2O => 3beta-hydroxyandrost-5-en-17-one + H+ + sulfate in the cytosol. Steryl-Sulfatase (EC 3.1.6.2), encoded by g.239717.CDS.3584.

Starch and sucrose metabolism
- H2O + alpha,alpha-Trehalose 6-phosphate => phosphate + Trehalose in the cytosol. trehalose-phosphatase (EC 3.1.3.12), encoded by g.239717.CDS.2475.